L-homocysteine biosynthesis in Kitasatospora setae KM-6054

Class: Amino-acid biosynthesis. Proteins placed by automatic annotation (unreviewed entries).

Sub-pathway: L-homocysteine from S-adenosyl-L-homocysteine
Step 1 of 1: adenosylhomocysteinase (EC 3.13.2.1). Genes: ahcY (KSE_29320, E4NC13)
  S-adenosyl-L-homocysteine + H2O = L-homocysteine + adenosine [RHEA:21708]
